S-adenosylmethioninamine biosynthesis in Veillonella dispar ATCC 17748

Class: Amine and polyamine biosynthesis. Proteins placed by automatic annotation (unreviewed entries).

Sub-pathway: S-adenosylmethioninamine from S-adenosyl-L-methionine
Step 1 of 1: adenosylmethionine decarboxylase (EC 4.1.1.50). Genes: speD (VEIDISOL_01990, C4FSU5)
  S-adenosyl-L-methionine + H(+) = S-adenosyl 3-(methylsulfanyl)propylamine + CO2 [RHEA:15981]
